# Nucleotide metabolism > pyrimidines > de novo biosynthesis > UMP synthase

Organism: Brachypodium distachyon
Source: MapMan bin assignment (PLAZA 5.0)

Genes assigned to this bin (2):
- LOC100836940 (uridine 5'-monophosphate synthase)
- LOC100836627 (uridine 5'-monophosphate synthase)

Identifier: 6.2.1.5
Parent bin: Nucleotide metabolism > pyrimidines > de novo biosynthesis
